Heme biosynthesis in Paucibacter KCTC 42545

Genome GCF_001477625.1 (Betaproteobacteria); 11 of 14 orthologous groups present.

- GlnS, Glutamyl-tRNA synthetase (COG0008; EC 6.1.1.17): AT984_RS04895 (WP_058719134.1, 600 aa), AT984_RS09025 (WP_058719810.1, 466 aa), AT984_RS10845 (WP_058720106.1, 308 aa)
  tRNA(Glu) + L-glutamate + ATP = L-glutamyl-tRNA(Glu) + AMP + diphosphate
- HemA, Glutamyl-tRNA reductase (COG0373; EC 1.2.1.70): AT984_RS14475 (WP_058720698.1, 444 aa)
  (S)-4-amino-5-oxopentanoate + tRNA(Glu) + NADP(+) = L-glutamyl-tRNA(Glu) + NADPH + H(+)
- HemL, Glutamate-1-semialdehyde aminotransferase (COG0001; EC 5.4.3.8): AT984_RS01405 (WP_058718580.1, 559 aa), AT984_RS01780 (WP_058718640.1, 428 aa), AT984_RS09210 (WP_156421960.1, 429 aa)
  (S)-4-amino-5-oxopentanoate = 5-aminolevulinate
- HemB, Delta-aminolevulinic acid dehydratase (porphobilinogen synthase) (COG0113; EC 4.2.1.24): AT984_RS22070 (WP_058721942.1, 338 aa)
  2 5-aminolevulinate = porphobilinogen + 2 H2O + H(+)
- HemC, Porphobilinogen deaminase (COG0181; EC 2.5.1.61): AT984_RS05185 (WP_058719182.1, 314 aa)
  4 porphobilinogen + H2O = hydroxymethylbilane + 4 NH4(+)
- HemD, Uroporphyrinogen-III synthase (COG1587; EC 4.2.1.75): AT984_RS05190 (WP_058719183.1, 261 aa)
  hydroxymethylbilane = uroporphyrinogen III + H2O
- HemE, Uroporphyrinogen-III decarboxylase (COG0407; EC 4.1.1.37): AT984_RS21215 (WP_058721801.1, 362 aa)
  uroporphyrinogen III + 4 H(+) = coproporphyrinogen III + 4 CO2
- HemF, Coproporphyrinogen III oxidase, oxygen-dependent (COG0408; EC 1.3.3.3): AT984_RS04940 (WP_058719143.1, 311 aa)
  coproporphyrinogen III + O2 + 2 H(+) = protoporphyrinogen IX + 2 CO2 + 2 H2O
- HemN, Coproporphyrinogen III oxidase, SAM-dependent (COG0635; EC 1.3.98.3): AT984_RS10680 (WP_082680328.1, 414 aa), AT984_RS11350 (WP_231741402.1, 477 aa)
  coproporphyrinogen III + 2 S-adenosyl-L-methionine = protoporphyrinogen IX + 2 5'-deoxyadenosine + 2 L-methionine + 2 CO2
- HemJ, Protoporphyrinogen oxidase HemJ (COG1981; EC 1.3.99.-): AT984_RS22075 (WP_058721943.1, 142 aa)
- HemH, Protoheme ferro-lyase (ferrochelatase) (COG0276; EC 4.99.1.1): AT984_RS12190 (WP_058720326.1, 364 aa)
Not found in this genome: FldA (COG0716), HemY (COG1232), CysG2 (COG1648)
